# Protein translocation > peroxisome > importomer translocation system > receptor monoubiquitination system > ubiquitin ligase component Pex12

Organism: Tripterygium wilfordii
Source: MapMan bin assignment (PLAZA 5.0)

Genes assigned to this bin (1):
- TWI36G0265

Identifier: 23.4.1.3.2
Parent bin: Protein translocation > peroxisome > importomer translocation system > receptor monoubiquitination system
